One subsystem of 1965230.3 (emmamglass/ProbioticsAndWomensHealth), a genome-scale metabolic model of Saezia sanguinis: 4 reactions and 6 genes.
The model file names no subsystems; reactions are grouped by the subsystem or pathway that their identifiers have in BiGG, VMH, KEGG or MetaCyc, so a group may be only a fragment of its pathway.
Gene identifiers with a prefix, such as swo:Swol_0827, appear to be sequence matches in KEGG and can belong to other species.

1. UDP-N-acetylmuramate:L-alanine ligase (ADP-forming), EC 6.3.2.8
   UDP-MurNAc + ATP + L-Alanine -> UDP-N-acetylmuramoyl-L-alanine + ADP + Phosphate + H+  (cytosol)
   Genes: swo:Swol_0827 or mpt:Mpe_A0463

2. UDP-N-acetylmuramoyl-L-alanine:D-glutamate ligase(ADP-forming), EC 6.3.2.9
   UDP-N-acetylmuramoyl-L-alanine + ATP + D-Glutamate -> UDP-N-acetylmuramoyl-L-alanyl-D-glutamate + ADP + Phosphate + H+  (cytosol)
   Genes: drg:H9K76_19690 or hpr:PARA_12500

3. D-Glutamine amidohydrolase, EC 3.5.1.2, 3.5.1.35, 3.5.1.38
   D-Glutamine + H2O -> D-Glutamate + NH3  (cytosol)
   Genes: hht:F506_08165

4. Glutamate Racemase, EC 5.1.1.3
   L-Glutamate <-> D-Glutamate  (cytosol)
   Genes: cser:CCO03_11570

Subsystem: D-Glutamine and D-glutamate metabolism